# Staphylococcus aureus SVH7513

Carbohydrate-active enzymes of this genome, by CAZy family (locus or protein name [GenBank protein]).
Taxonomy ID: 1280
Lineage: cellular organisms; Bacteria; Bacillati; Bacillota; Bacilli; Caryophanales; Staphylococcaceae; Staphylococcus
Glycoside Hydrolases (GH) in 15 proteins; GlycosylTransferases (GT) in 22 proteins; Polysaccharide Lyases (PL) in 1 proteins; Carbohydrate Esterases (CE) in 2 proteins; Carbohydrate-Binding Modules (CBM) in 6 proteins

GH1
  DD555_12475 (LacG) [AWI94340.1]
  DD555_01455 [AWI92329.1]
GH13
  DD555_02775 (TreC) [AWI92572.1]
  DD555_08480 [AWI93644.1]
GH23
  DD555_02350 [AWI92498.1]
GH32
  DD555_11600 [AWI94185.1]
GH73
  DD555_15040 [AWI94811.1]
  DD555_09875 [AWI93908.1]
  DD555_05705 [AWI93117.1]
  DD555_13095 [AWI94962.1]
GH170
  DD555_00950 [AWI94889.1]
GHnc
  DD555_11930 (SceD) [AWI94243.1]
  DD555_08105 [AWI93573.1]
  DD555_11160 [AWI94108.1]
  DD555_14605 [AWI94729.1]
GT2
  DD555_14575 [AWI94724.1]
  DD555_04180 [AWI92823.1]
  DD555_01285 [AWI92309.1]
  DD555_15160 (PgaC) [AWI94834.1]
  DD555_03845 [AWI92757.1]
GT4
  DD555_07860 (BshA) [AWI93527.1]
  DD555_03385 [AWI92671.1]
  DD555_15060 (GtfA) [AWI94815.1]
  DD555_00785 [AWI92221.1]
  DD555_05610 [AWI93098.1]
  DD555_03390 [AWI92672.1]
  DD555_00620 [AWI92191.1]
  DD555_00800 [AWI92224.1]
GT8
  DD555_15055 (GtfB) [AWI94814.1]
GT26
  DD555_03825 [AWI92753.1]
GT28
  DD555_05495 [AWI93079.1]
  DD555_07650 [AWI93487.1]
GT51
  DD555_07820 [AWI93519.1]
  DD555_09615 [AWI93860.1]
  DD555_10680 [AWI94018.1]
GT119
  DD555_06025 [AWI93179.1]
  DD555_11860 [AWI94230.1]
PL8
  DD555_12545 [AWI94352.1]
CE4
  DD555_15170 (IcaB) [AWI94836.1]
CE9
  DD555_04165 (NagA) [AWI92820.1]
CBM50
  DD555_06750 [AWI93316.1]
  DD555_07990 (EbpS) [AWI93551.1]
  DD555_00510 (SpA) [AWI92170.1]
  DD555_04475 [AWI92880.1]
CBM50+CBM50
  DD555_03975 [AWI92783.1]
CBM50+CBM50+CBM50
  DD555_02720 [AWI92562.1]